Organism: Homo sapiens
Evidence: text mining, prediction, high-throughput screens or automatic expansion of pathway diagrams; not curated as such by hand

Text-mined or predicted regulation:
- Transcription factors without a cited paper, each regulates transcription of [this gene product]: CEBPA, CTCF, FOS, HNF4A, TFAP2C, TP53, ZNF263 [PAZAR, DoRothEA confidence D]

Target: SNX33
Identifier: Q8WV41
Protein name: Sorting nexin-33